A6IGU9
Organism: Rattus norvegicus (translated from human by orthology)
Modification: phosphorylation
Evidence: text mining, prediction, high-throughput screens or automatic expansion of pathway diagrams; not curated as such by hand; the effect may be indirect

Proteins and sites reported downstream:
- Stat3: Tyr705 [REACH, Sparser; PMID 15527783, 22922995, 25226283, 25793261, 26649819, 27493089, 28322925, 28526849, 30455690, 33788902, 33824326]; Ser727 [REACH, Sparser; PMID 15527783, 27493089, 28322925, 31770366]